Organism: Vanilla planifolia
Source: MapMan bin assignment (PLAZA 5.0)

Genes assigned to this bin (7):
HPP92_006148, HPP92_012162, HPP92_013941, HPP92_016573, HPP92_024341, HPP92_024783, HPP92_024876

MapMan bin: RNA biosynthesis > transcriptional regulation > NF-Y transcription factor complex > component NF-YA
Identifier: 15.5.49.1
Parent bin: RNA biosynthesis > transcriptional regulation > NF-Y transcription factor complex
